Pathway: Selenocompound metabolism - Dissulfurimicrobium hydrothermale
KEGG pathway dhr00450
Organism: Dissulfurimicrobium hydrothermale (Prokaryotes > Bacteria > Deltaproteobacteria > Dissulfurimicrobium)
Derived from the reference map by orthology, which does not show that the pathway is active here.
Class: Metabolism > Metabolism of other amino acids

[Reactions]
* Hydrogen selenide => Selenophosphoric acid. ATP + Hydrogen selenide + H2O <=> AMP + Selenophosphoric acid + Orthophosphate (R03595, EC 2.7.9.3). Catalysed by selenide, water dikinase: selD (LGS26_02725).
* L-Seryl-tRNA(Sec) + Selenophosphoric acid => L-Selenocysteinyl-tRNA(Sec). L-Seryl-tRNA(Sec) + Selenophosphoric acid <=> L-Selenocysteinyl-tRNA(Sec) + Orthophosphate (R08219, EC 2.9.1.1). Catalysed by L-seryl-tRNA(Ser) seleniumtransferase: selA (LGS26_08920).
* Selenate => Adenylyl selenate. ATP + Selenate <=> Diphosphate + Adenylyl selenate (R04929, EC 2.7.7.4). Catalysed by sulfate adenylyltransferase: sat (LGS26_04225).
* Selenohomocysteine => L-Selenomethionine. Selenohomocysteine + 5-Methyltetrahydropteroyltri-L-glutamate <=> L-Selenomethionine + Tetrahydropteroyltri-L-glutamate (R09365, EC 2.1.1.13). Catalysed by methionine synthase / methylenetetrahydrofolate reductase (NADH): LGS26_08025.
* L-Selenomethionine => Selenomethionyl-tRNA(Met). ATP + L-Selenomethionine + tRNA(Met) <=> AMP + Diphosphate + Selenomethionyl-tRNA(Met) (R04773, EC 6.1.1.10). Catalysed by methionyl-tRNA synthetase: metG (LGS26_08690).
* Selenite => Hydrogen selenide. Hydrogen selenide + 3 NADP+ + 3 H2O <=> Selenite + 3 NADPH + 5 H+ (R03596, EC 1.8.1.9). Catalysed by thioredoxin reductase (NADPH): LGS26_01290, trxB (LGS26_06110).
* Methylselenic acid => Methaneselenol. 2 NADPH + 2 H+ + Methylselenic acid <=> 2 NADP+ + 2 H2O + Methaneselenol (R09372, EC 1.8.1.9). Catalysed by thioredoxin reductase (NADPH): LGS26_01290, trxB.
